# Ferroptosis - Otolemur garnettii (small-eared galago)
KEGG pathway oga04216
Organism: Otolemur garnettii (small-eared galago) (Eukaryotes > Animals > Mammals > Primates)
Projected from a reference pathway through KEGG orthologs, so not all of it need apply to this organism.
Class: Cellular Processes > Cell growth and death

Ferroptosis is a regulated form of cell death and characterized by a production of reactive oxygen species (ROS) from accumulated iron and lipid peroxidation. It can be induced by experimental compounds (e.g.,erastin, RSL3) or clinical drugs(e.g., sulfasalazine, sorafenib) in cancer cell and certain normal cells. It is involved in multiple physiological and pathological processes, such as cancer cell death, neurodegenerative disease, tissue damage and acute renal failure.

[Interactions and regulation (reference wiring, genes placed by orthology)]
* Erastin inhibits the complex of SLC7A11 + SLC3A2.
* Sorafenib (USAN/INN) inhibits the complex of SLC7A11 + SLC3A2.
* L-Glutamate inhibits the complex of SLC7A11 + SLC3A2.
* Sulfasalazine (USP/INN) inhibits the complex of SLC7A11 + SLC3A2.
* SLC3A2 binds SLC7A11.
* TP53 represses expression of SLC7A11.
* RSL3 inhibits GPX4.
* Fe3+ binds 100967087 [TF]/100941133 [TF].
* 100967087 [TF]/100941133 [TF] binds TFRC.
* TFRC binds 100967087 [TF]/100941133 [TF].
* 100953673 [PCBP2]/100940398 [PCBP2] binds Fe2+.
* VDAC2/VDAC3 indirectly activates Hydroxyl radical/Hydrogen peroxide.
* CYBB indirectly activates Hydroxyl radical/Hydrogen peroxide.
* Fe2+ binds FTMT.
* Fe3+ binds FTH1/FTL.
* NCOA4 binds FTH1/FTL.

[Genes]
* SLC3A2 (100942646): 4F2 cell-surface antigen heavy chain [K06519]
* SLC7A11 (100962725): cystine/glutamate transporter [K13869]
* TP53 (100963622): cellular tumor antigen p53 [K04451]
* GCLC (100959223): glutamate--cysteine ligase catalytic subunit [K11204; EC 6.3.2.2]
* GCLM (100946049): glutamate--cysteine ligase regulatory subunit [K11205]
* GSS (100960047): glutathione synthetase isoform X1 [K21456; EC 6.3.2.3]
* GPX4 (100963823): phospholipid hydroperoxide glutathione peroxidase, mitochondrial isoform X1 [K05361; EC 1.11.1.12]
* ACSL5 (100944923): long-chain-fatty-acid--CoA ligase 5 [K01897; EC 6.2.1.3]
* ACSL3 (100962839): long-chain-fatty-acid--CoA ligase 3 [K01897; EC 6.2.1.3]
* ACSL4 (100947291): long-chain-fatty-acid--CoA ligase 4 isoform X2 [K01897; EC 6.2.1.3]
* ACSL6 (100958751): long-chain-fatty-acid--CoA ligase 6 isoform X2 [K01897; EC 6.2.1.3]
* ACSL1 (100960693): long-chain-fatty-acid--CoA ligase 1 isoform X2 [K01897; EC 6.2.1.3]
* LPCAT3 (100946424): lysophospholipid acyltransferase 5 [K13515; EC 2.3.1.23, 2.3.1.-]
* ALOX15 (100953458): arachidonate 15-lipoxygenase [K00460; EC 1.13.11.33]
* SAT1 (100942303): diamine acetyltransferase 1 [K00657; EC 2.3.1.57]
* SAT2 (100966045): diamine acetyltransferase 2 [K00657; EC 2.3.1.57]
* 100967087: inhibitor of carbonic anhydrase isoform X1 [K14736]
* 100941133: serotransferrin [K14736]
* TFRC (100965409): transferrin receptor protein 1 [K06503]
* STEAP3 (100945790): metalloreductase STEAP3 isoform X3 [K10142; EC 1.16.1.-]
* SLC11A2 (100948411): natural resistance-associated macrophage protein 2 isoform X3 [K21398]
* SLC39A8 (100950746): zinc transporter ZIP8 [K14714]
* SLC39A14 (100941581): zinc transporter ZIP14 isoform X2 [K14720]
* 100953673: poly(rC)-binding protein 2-like [K13162]
* 100940398: LOW QUALITY PROTEIN: poly(rC)-binding protein 2-like [K13162]
* SLC40A1 (100958231): solute carrier family 40 member 1 [K14685]
* 100959117: LOW QUALITY PROTEIN: ceruloplasmin-like [K13624; EC 1.16.3.1]
* CP (100956170): ceruloplasmin [K13624; EC 1.16.3.1]
* PCBP1 (100960795): poly(rC)-binding protein 1 [K12889]
* FTH1 (100947386): ferritin heavy chain [K00522; EC 1.16.3.1]
* FTL (100946473): ferritin light chain [K13625]
* MAP1LC3C (100963656): microtubule-associated proteins 1A/1B light chain 3C [K10435]
* MAP1LC3B (100956121): microtubule-associated proteins 1A/1B light chain 3B [K10435]
* MAP1LC3A (100957512): microtubule-associated proteins 1A/1B light chain 3A [K10435]
* ATG5 (100944238): autophagy protein 5 isoform X1 [K08339]
* ATG7 (100958520): ubiquitin-like modifier-activating enzyme ATG7 [K08337]
* NCOA4 (100947212): nuclear receptor coactivator 4 isoform X2 [K09289]
* PRNP (100959325): major prion protein [K05634]
* HMOX1 (100965040): heme oxygenase 1 [K00510; EC 1.14.14.18]
* VDAC2 (100962937): voltage-dependent anion-selective channel protein 2 isoform X1 [K15040]
* VDAC3 (100945532): voltage-dependent anion-selective channel protein 3 [K15041]
* CYBB (100951499): cytochrome b-245 heavy chain [K21421; EC 1.-.-.-]
* FTMT (100956862): ferritin, mitochondrial [K18495; EC 1.16.3.1]

[Compounds on the reference map, across all species]
CoA; Acetyl-CoA; L-Glutamate; Hydrogen peroxide; Heme; Glutathione; L-Cysteine; Glutathione disulfide; Isopentenyl diphosphate; Arachidonate; (S)-3-Hydroxy-3-methylglutaryl-CoA; (R)-Mevalonate; L-Cystine; gamma-L-Glutamyl-L-cysteine; Arachidonyl-CoA; alpha-Tocopherol; Ubiquinone-10; Fe2+; Fe3+; (7Z,10Z,13Z,16Z)-Docosatetraenoyl-CoA; Adrenic acid; Hydroxyl radical; Erastin; RSL3; 1-Octadecanoyl-2-(5Z,8Z,11Z,14Z-eicosatetraenoyl)-sn-glycero-3-phosphoethanolamine; 1-Octadecanoyl-2-(7Z,10Z,13Z,16Z-docosatetraenoyl)-sn-glycero-3-phosphoethanolamine; 1-Octadecanoyl-2-(15S-hydroxy-5Z,8Z,11Z,13E-eicosatetraenoyl)-sn-glycero-3-phosphoethanolamine; 1-Octadecanoyl-2-(15S-hydroperoxy-5Z,8Z,11Z,13E-eicosatetraenoyl)-sn-glycero-3-phosphoethanolamine; 1-Octadecanoyl-sn-glycero-3-phosphoethanolamine

[Related pathways]
* Glutathione metabolism; Terpenoid backbone biosynthesis
